L-serine biosynthesis in Oceanospirillum multiglobuliferum

Class: Amino-acid biosynthesis. Proteins placed by automatic annotation (unreviewed entries).

Sub-pathway: L-serine from 3-phospho-D-glycerate
Step 1 of 3: phosphoglycerate dehydrogenase (EC 1.1.1.95); 2-oxoglutarate reductase (EC 1.1.1.399). Genes: BTE48_07470 (A0A1T4NPP0)
  (2R)-3-phosphoglycerate + NAD(+) = 3-phosphooxypyruvate + NADH + H(+) [RHEA:12641]
  (R)-2-hydroxyglutarate + NAD(+) = 2-oxoglutarate + NADH + H(+) [RHEA:49612]
Step 2 of 3: phosphoserine transaminase (EC 2.6.1.52). Genes: serC (BTE48_05970, A0A1T4KP60)
  O-phospho-L-serine + 2-oxoglutarate = 3-phosphooxypyruvate + L-glutamate [RHEA:14329]
  4-(phosphooxy)-L-threonine + 2-oxoglutarate = (R)-3-hydroxy-2-oxo-4-phosphooxybutanoate + L-glutamate [RHEA:16573]
Step 3 of 3: phosphoserine phosphatase (EC 3.1.3.3). Genes: BTE48_04010 (A0A1T4MBV0)
  O-phospho-L-serine + H2O = L-serine + phosphate [RHEA:21208]
  O-phospho-D-serine + H2O = D-serine + phosphate [RHEA:24873]
